A KEGG organism pathway
Organism: Thermobispora bispora (Prokaryotes > Bacteria > Actinomycetota > Thermobispora)
Derived from the reference map by orthology, which does not show that the pathway is active here.

[Interactions and regulation (reference wiring, genes placed by orthology)]
beta-Lactam antibiotics inhibits Tbis_1685 [mrdA]/Tbis_2465 [mrdA] and Tbis_1401 [ftsI].
beta-Lactam antibiotics indirectly activates Tbis_3311 [oppA] group (Tbis_3311 [oppA], Tbis_3310 [oppB], Tbis_3309 [oppC], Tbis_3308 [oppD], Tbis_3307 [oppF]).
beta-Lactam antibiotics activates Tbis_0489 [blaR1].
Tbis_0489 [blaR1] inhibits Tbis_0490 [blaI].
Tbis_3311 [oppA] group indirectly activates Tbis_0783 [nagZ]/Tbis_1102 [nagZ].
Tbis_0783 [nagZ]/Tbis_1102 [nagZ] indirectly inhibits Tbis_0490 [blaI].

[Genes]
Tbis_0783: glycoside hydrolase family 3 domain protein [K01207; EC 3.2.1.52]
Tbis_1102: glycoside hydrolase family 3 domain protein [K01207; EC 3.2.1.52]
Tbis_0490: BlaI family transcriptional regulator, penicillinase repressor [K02171]
Tbis_0489: bla regulator protein blaR1 [K02172]
Tbis_1401: Peptidoglycan glycosyltransferase [K03587; EC 3.4.16.4]
Tbis_1685: penicillin-binding protein 2 [K05515; EC 3.4.16.4]
Tbis_2465: penicillin-binding protein 2 [K05515; EC 3.4.16.4]
Tbis_3307: oligopeptide/dipeptide ABC transporter, ATPase subunit [K10823]
Tbis_3311: extracellular solute-binding protein family 5 [K15580]
Tbis_3310: binding-protein-dependent transport systems inner membrane component [K15581]
Tbis_3309: binding-protein-dependent transport systems inner membrane component [K15582]
Tbis_3308: oligopeptide/dipeptide ABC transporter, ATPase subunit [K15583]

This pathway is beta-Lactam resistance - Thermobispora bispora.
KEGG pathway tbi01501
Class: Human Diseases > Drug resistance: antimicrobial

The beta-lactam antibiotics are the most widely used group of antibiotics, which exert their effect by interfering with the structural crosslinking of peptidoglycans in bacterial cell walls. Over the past decades, a rapid increase in the number of beta-lactam-resistant clinical isolates is observed. Bacterial resistance to beta-lactam antibiotics can be achieved by any of the following strategies: producing inactivating enzymes called beta-lactamases, altering the beta-lactam targets of penicillin-binding proteins (PBPs), reducing transport of beta-lactams into the periplasmic space via changes in porins, and using the mechanisms for exclusion of beta-lactams by way of efflux pumps. Resistance may result from intrinsic properties of organisms, through gene mutations, and through plasmid- and transposon-specified genes.
